3-deoxy-D-manno-octulosonate biosynthesis in Pistricoccus aurantiacus

Class: Carbohydrate biosynthesis. Proteins placed by automatic annotation (unreviewed entries).

Sub-pathway: 3-deoxy-D-manno-octulosonate from D-ribulose 5-phosphate
Step 2 of 3: 3-deoxy-8-phosphooctulonate synthase (EC 2.5.1.55). Genes: kdsA (FGL86_01975, A0A5B8SR94)
  D-arabinose 5-phosphate + phosphoenolpyruvate + H2O = 3-deoxy-alpha-D-manno-2-octulosonate-8-phosphate + phosphate [RHEA:14053]
